MapMan bin: Solute transport > carrier-mediated transport > OPT family > oligopeptide transporter (OPT)
Species: Carica papaya
Database: MapMan bin assignment (PLAZA 5.0)
Identifier: 24.2.10.2
Parent bin: Solute transport > carrier-mediated transport > OPT family

Genes assigned to this bin (13):
- Cpa.g.sc6.267
- Cpa.g.sc177.7
- Cpa.g.sc12.128
- Cpa.g.sc52.22
- Cpa.g.sc3.121
- Cpa.g.sc27.237
- Cpa.g.sc52.21
- Cpa.g.sc175.11
- Cpa.g.sc52.20
- Cpa.g.sc1376.2
- Cpa.g.sc27.214
- Cpa.g.sc177.8
- Cpa.g.sc175.13
